# Sphingolipid metabolism - Salegentibacter sp. T436
KEGG pathway salt00600
Organism: Salegentibacter sp. T436 (Prokaryotes > Bacteria > Bacteroidota > Salegentibacter)
The steps and any description are KEGG's general ones. This genome's genes are matched to them by orthology.
Only part of this genome's gene assignments is listed here.
Class: Metabolism > Lipid metabolism

[Reactions]
3-Dehydrosphinganine => Sphinganine. Sphinganine + NADP+ <=> 3-Dehydrosphinganine + NADPH + H+ (R02978, EC 1.1.1.102). Catalysed by 3-dehydrosphinganine reductase: AO058_15645.
Sulfatide => Galactosylceramide. Sulfatide + H2O <=> Galactosylceramide + Sulfate (R04856, EC 3.1.6.8). Catalysed by arylsulfatase A: AO058_02270, AO058_17455.
Lactosylceramide => Glucosylceramide. Lactosylceramide + H2O <=> Glucosylceramide + D-Galactose (R03355, EC 3.2.1.23). Catalysed by beta-galactosidase: AO058_09880, AO058_10040.
Lactosylceramide sulfate => Lactosylceramide. Lactosylceramide sulfate + H2O <=> Lactosylceramide + Sulfate (R12961, EC 3.1.6.8). Catalysed by arylsulfatase A: AO058_02270, AO058_17455.
Gangliotriaosylceramide-II3 sulfate => Lactosylceramide sulfate. Gangliotriaosylceramide-II3 sulfate + H2O <=> Lactosylceramide sulfate + N-Acetyl-D-galactosamine (R12963, EC 3.2.1.52). Catalysed by hexosaminidase: AO058_04220, AO058_08780, AO058_09960, AO058_10045, AO058_17395.
GM4 => Galactosylceramide. Galactosylceramide + N-Acetylneuraminate <=> GM4 + H2O (R04018, EC 3.2.1.18). Catalysed by sialidase-1: AO058_09940.
Globoside => alpha-D-Galactosyl-(1->4)-beta-D-galactosyl-(1->4)-beta-D-glucosyl-(1<->1)-ceramide. alpha-D-Galactosyl-(1->4)-beta-D-galactosyl-(1->4)-beta-D-glucosyl-(1<->1)-ceramide + N-Acetyl-D-galactosamine <=> Globoside + H2O (R04184, EC 3.2.1.52). Catalysed by hexosaminidase: AO058_04220, AO058_08780, AO058_09960, AO058_10045, AO058_17395.
N-Acetyl-D-galactosaminyl-(N-acetylneuraminyl)-D-galactosyl-D-glucosylceramide => GM3. N-Acetyl-D-galactosaminyl-(N-acetylneuraminyl)-D-galactosyl-D-glucosylceramide + H2O <=> GM3 + N-Acetyl-D-galactosamine (R04586, EC 3.2.1.52). Catalysed by hexosaminidase: AO058_04220, AO058_08780, AO058_09960, AO058_10045, AO058_17395.
GM3 => Lactosylceramide. Lactosylceramide + N-Acetylneuraminate <=> GM3 + H2O (R03491, EC 3.2.1.18). Catalysed by sialidase-1: AO058_09940.
GA2 => Lactosylceramide. GA2 + H2O <=> Lactosylceramide + N-Acetyl-D-galactosamine (R03492, EC 3.2.1.52). Catalysed by hexosaminidase: AO058_04220, AO058_08780, AO058_09960, AO058_10045, AO058_17395.
